Target: Iws1
Organism: Rattus norvegicus (translated from human by orthology)
Identifier: Q3SWT4
Protein name: Protein IWS1 homolog

Regulation collected from pathway and interaction resources:
Phosphorylation at Ser183 by A6JJR8 [PhosphoSite]
Phosphorylation at Ser185 by A6JJR8 [PhosphoSite]
Phosphorylation at Thr667 by Akt3 [PhosphoSite, REACH, SIGNOR, Sparser; PMID 24462114, 25689719, 34330897]; Akt1 [PhosphoSite, REACH, Sparser; PMID 24462114, 25689719, 34330897]